EMBL GEMs Lactobacillus alimentarius DSM 20249: Cysteine Metabolism
Organism: Lactobacillus alimentarius DSM 20249
9 reactions and 6 genes.
The model file names no subsystems; reactions are grouped by the subsystem or pathway that their identifiers have in BiGG, VMH, KEGG or MetaCyc, so a group may be only a fragment of its pathway.

1. Alanyl aminopeptidase (cys-gly) (AMPTASECG), EC 3.4.13.18
   Cys-Gly + H2O => L-Cysteine + Glycine  (cytosol)
   Genes: WP_057738486.1 or WP_057739278.1

2. Cysteine synthase  Thiosulfate (AHSERL4), EC 2.5.1.47, 2.5.1.49, 4.2.99.8
   O-Acetyl-L-serine + Reduced thioredoxin + Thiosulfate <=> Acetate + L-Cysteine + H+ + Sulfite + Oxidized thioredoxin  (cytosol)
   Genes: WP_057736690.1

3. Cysteine Desulfhydrase (CYSDS), EC 4.4.1.8
   L-Cysteine + H2O => Hydrogen sulfide + Ammonium + Pyruvate  (cytosol)
   Genes: WP_057740130.1

4. Cysteine synthase (CYSS), EC 2.5.1.65
   O-Acetyl-L-serine + Hydrogen sulfide => Acetate + L-Cysteine + H+  (cytosol)
   Genes: WP_057736690.1

5. Cysteine desulfurase (CYSDSF)
   L-Cysteine => L-Alanine + Sulfur  (cytosol)
   Genes: WP_083477946.1

6. Cysteine synthase (CYSS_2), EC 2.5.1.47, 2.5.1.65
   O-Acetyl-L-serine + Hydrogen sulfide => Acetate + L-Cysteine  (cytosol)
   Genes: WP_057736690.1

7. Sulfate adenyltransferase (SADT2), EC 2.7.7.4
   ATP + GTP + H2O + Sulfate => Adenosine 5'-phosphosulfate + GDP + Phosphate + Diphosphate  (cytosol)
   Genes: WP_057739334.1

8. Serine O-acetyltransferase (SERAT), EC 2.3.1.30
   Acetyl-CoA + L-Serine <=> O-Acetyl-L-serine + Coenzyme A  (cytosol)

9. O-acetyl-L-serine sulfhydrylase (SLCYSS), EC 2.5.1.47
   O-Acetyl-L-serine + Thiosulfate => Acetate + S-Sulfo-L-cysteine  (cytosol)
   Genes: WP_057736690.1